Organism: Arabidopsis thaliana
Source: MapMan bin assignment (Mercator4 X4, Ensembl Plants 39)

Genes assigned to this bin (1):
- AT3G16650 (Transducin/WD40 repeat-like superfamily protein)

MapMan bin: RNA processing > RNA splicing > spliceosome-associated non-snRNP MOS4-associated complex (MAC) > core components > PRL1/MAC2 component
Identifier: 16.4.5.1.3
Parent bin: RNA processing > RNA splicing > spliceosome-associated non-snRNP MOS4-associated complex (MAC) > core components
